A KEGG organism pathway
Organism: Tunicatimonas pelagia (Prokaryotes > Bacteria > Bacteroidota > Tunicatimonas)
Projected from a reference pathway through KEGG orthologs, so not all of it need apply to this organism.

Interactions and regulation (reference wiring, genes placed by orthology)
P0M28_20315 [cheA] activates P0M28_20305 [cheY]/P0M28_25145 [cheY] and cheB group (cheB, P0M28_04975 [cheB], P0M28_24365 [cheB], P0M28_02615 [cheBR], P0M28_17305 [cheBR]) by phosphorylation.
cheB group activates and inhibits P0M28_20295 [mcp] by demethylation.
P0M28_20295 [mcp] activates the complex of P0M28_20300 [cheW] + P0M28_20315 [cheA].
P0M28_20305 [cheY]/P0M28_25145 [cheY] dissociates from P0M28_20320 [cheC].
P0M28_04980 [cheR] group (P0M28_04980 [cheR], P0M28_20330 [cheR], P0M28_02615 [cheBR], P0M28_17305 [cheBR]) activates and inhibits P0M28_20295 [mcp] by methylation.
D-Ribose activates P0M28_19595 [rbsB]/P0M28_19600 [rbsB].

Genes
P0M28_20295: PAS domain S-box protein [K03406]
P0M28_19595: substrate-binding domain-containing protein [K10439]
P0M28_19600: substrate-binding domain-containing protein [K10439]
P0M28_20315: chemotaxis protein CheA [K03407; EC 2.7.13.3]
P0M28_20300: chemotaxis protein CheW [K03408]
P0M28_20305: response regulator [K03413]
P0M28_25145: response regulator [K03413]
P0M28_20320: hypothetical protein [K03410]
P0M28_04975: chemotaxis protein CheB [K03412; EC 3.1.1.61, 3.5.1.44]
cheB (P0M28_20310): chemotaxis-specific protein-glutamate methyltransferase CheB [K03412; EC 3.1.1.61, 3.5.1.44]
P0M28_24365: chemotaxis protein CheB [K03412; EC 3.1.1.61, 3.5.1.44]
P0M28_02615: chemotaxis protein CheB [K13924; EC 2.1.1.80, 3.1.1.61]
P0M28_17305: CheR family methyltransferase [K13924; EC 2.1.1.80, 3.1.1.61]
P0M28_04980: protein-glutamate O-methyltransferase CheR [K00575; EC 2.1.1.80]
P0M28_20330: protein-glutamate O-methyltransferase CheR [K00575; EC 2.1.1.80]

The pathway described above: Bacterial chemotaxis - Tunicatimonas pelagia
KEGG pathway tpel02030
Class: Cellular Processes > Cell motility
